L-homocysteine biosynthesis in Chthoniobacter flavus Ellin428

Class: Amino-acid biosynthesis. Proteins placed by automatic annotation (unreviewed entries).

Sub-pathway: L-homocysteine from S-adenosyl-L-homocysteine
Step 1 of 1: adenosylhomocysteinase (EC 3.13.2.1). Genes: ahcY (CfE428DRAFT_2089, B4CZK1)
  S-adenosyl-L-homocysteine + H2O = L-homocysteine + adenosine [RHEA:21708]
